AGORA2 Nigerium massiliense SIT5: Urea cycle
Organism: Nigerium massiliense SIT5
8 reactions and 7 genes.
Reactions are grouped by the subsystem they have in other AGORA2 strains.

1. N-acetylglutamate synthase (ACGS), EC 2.3.1.1
   Acetyl-CoA + L-glutamate → N-acetyl-L-glutamate(2-) + CoA + H+  (cytoplasm)
   Genes: BN1187_RS00030
   MetaNetX MNXR30582

2. Acetylornithine deacetylase, reversible (ACODAr), EC 3.5.1.14, 3.5.1.16
   N(2)-acetyl-L-ornithine + H2O ⇌ Acetate + Ornithine  (cytoplasm)
   Genes: BN1187_RS03375 or BN1187_RS06150
   MetaNetX MNXR30607

3. ornithine carbamoyltransferase (OCBT), EC 2.1.3.3
   Carbamoyl phosphate + Ornithine ⇌ L-citrulline + H+ + phosphate  (cytoplasm)
   Genes: BN1187_RS05815
   MetaNetX MNXR51003

4. Ornithine Decarboxylase (ORNDC), EC 4.1.1.17
   H+ + Ornithine → CO2 + Putrescine  (cytoplasm)
   Rhea 22967; KEGG R00670; MetaNetX MNXR102209

5. Spermidine Synthase (SPMS), EC 2.5.1.16
   S-Adenosylmethioninamine + Putrescine → 5-Methylthioadenosine + H+ + Spermidine  (cytoplasm)
   Genes: BN1187_RS02180
   KEGG R01920; MetaNetX MNXR95860

6. N-acetyl-g-glutamyl-phosphate reductase (AGPR), EC 1.2.1.38
   2-acetamido-5-oxopentanoate + NADP+ + phosphate ⇌ N-acetyl-L-gamma-glutamyl phosphate(3-) + H+ + NADPH  (cytoplasm)
   Genes: BN1187_RS00035
   MetaNetX MNXR571

7. Arginase (ARGN), EC 3.5.3.1
   L-arginine + H2O → Ornithine + Urea  (cytoplasm)
   Genes: BN1187_RS07245
   Rhea 20572; KEGG R00551; MetaNetX MNXR95945

8. L-Glutamate 5-Semialdehyde Dehydratase (Spontaneous) (G5SADs)
   L-Glutamate 5-semialdehyde → 1-Pyrroline-5-carboxylate + H2O + H+  (cytoplasm)
   Rhea 28237; KEGG R03314; MetaNetX MNXR99897

Genes: BN1187_RS00030, BN1187_RS03375, BN1187_RS06150, BN1187_RS00035, BN1187_RS07245, BN1187_RS05815, BN1187_RS02180